Photosynthesis > photophosphorylation > photosystem II > photosynthetic acclimation > non-photochemical quenching (NPQ) > qE/qZ-type quenching > xanthophyll cycle > zeaxanthin epoxidase (ZEP)
Chenopodium quinoa, MapMan bin assignment (PLAZA 5.0)

Identifier: 1.1.1.5.3.1.2.2
Parent bin: Photosynthesis > photophosphorylation > photosystem II > photosynthetic acclimation > non-photochemical quenching (NPQ) > qE/qZ-type quenching > xanthophyll cycle

Genes assigned to this bin (2):
- AUR62001926
- AUR62003884
